Protein sumoylation in Microthlaspi erraticum

Class: Protein modification. Proteins placed by automatic annotation (unreviewed entries).

Other members. Genes: MERR_LOCUS2294 (A0A6D2HGS9), MERR_LOCUS12258 (A0A6D2IBA8), MERR_LOCUS18190 (A0A6D2J185), MERR_LOCUS32019 (A0A6D2JXX9)
